Viral life cycle - HIV-1 - Rubrivivax benzoatilyticus
KEGG pathway rbn03250
Organism: Rubrivivax benzoatilyticus (Prokaryotes > Bacteria > Betaproteobacteria > Rubrivivax)
Projected from a reference pathway through KEGG orthologs, so not all of it need apply to this organism.
Class: Genetic Information Processing > Information processing in viruses

## Genes
RBXJA2T_10454: cyclophilin type peptidyl-prolyl cis-trans isomerase [K03767; EC 5.2.1.8]
